# RNA polymerase - Desulfoglaeba alkanexedens
KEGG pathway dax03020
Organism: Desulfoglaeba alkanexedens (Prokaryotes > Bacteria > Thermodesulfobacteriota > Desulfoglaeba)
Derived from the reference map by orthology, which does not show that the pathway is active here.
Class: Genetic Information Processing > Transcription

## Genes
rpoB (FDQ92_01900): DNA-directed RNA polymerase subunit beta [K03043; EC 2.7.7.6]
rpoC (FDQ92_01895): DNA-directed RNA polymerase subunit beta' [K03046; EC 2.7.7.6]
FDQ92_01730: DNA-directed RNA polymerase subunit alpha [K03040; EC 2.7.7.6]
FDQ92_07605: DNA-directed RNA polymerase subunit omega [K03060; EC 2.7.7.6]
